ecModel_batch_curated (Yeast-Species-GEMs, ec_Tetrapisispora_blattae_GEM): Longevity regulating pathway - multiple species
Organism: Henningerozyma blattae
10 reactions and 10 genes.

1. adenylate cyclase, EC 4.6.1.1
   ATP => 3',5'-cyclic AMP + diphosphate  (cytoplasm)
   Genes: I2H1B4_TETBL or I2H208_TETBL

2. catalase, EC 1.11.1.6
   2 hydrogen peroxide => 2 H2O + oxygen  (peroxisome)
   Genes: I2GUP3_TETBL

3. nicotinamidase, EC 3.5.1.19
   H2O + nicotinamide => ammonium + nicotinate  (cytoplasm)
   Genes: I2H1H5_TETBL

4. NAD nucleosidase nuclear (arm)
   H2O + NAD => pmet_r_0767  (nucleus)
   Genes: I2H9M4_TETBL or I2H8A0_TETBL or I2H4T7_TETBL or I2H7A1_TETBL or I2H319_TETBL or I2H5I4_TETBL

5. NAD nucleosidase nuclear (No1)
   pmet_r_0767 [nucleus] + 2.0129e-05 prot_I2H9M4 [cytoplasm] => ADP-ribose [nucleus] + H+ [nucleus] + nicotinamide [nucleus]
   Genes: I2H9M4_TETBL

6. NAD nucleosidase nuclear (No2)
   pmet_r_0767 [nucleus] + 2.0129e-05 prot_I2H8A0 [cytoplasm] => ADP-ribose [nucleus] + H+ [nucleus] + nicotinamide [nucleus]
   Genes: I2H8A0_TETBL

7. NAD nucleosidase nuclear (No3)
   pmet_r_0767 [nucleus] + 2.0129e-05 prot_I2H4T7 [cytoplasm] => ADP-ribose [nucleus] + H+ [nucleus] + nicotinamide [nucleus]
   Genes: I2H4T7_TETBL

8. NAD nucleosidase nuclear (No4)
   pmet_r_0767 [nucleus] + 2.0129e-05 prot_I2H7A1 [cytoplasm] => ADP-ribose [nucleus] + H+ [nucleus] + nicotinamide [nucleus]
   Genes: I2H7A1_TETBL

9. NAD nucleosidase nuclear (No5)
   pmet_r_0767 [nucleus] + 2.0129e-05 prot_I2H319 [cytoplasm] => ADP-ribose [nucleus] + H+ [nucleus] + nicotinamide [nucleus]
   Genes: I2H319_TETBL

10. NAD nucleosidase nuclear (No6)
   pmet_r_0767 [nucleus] + 2.0129e-05 prot_I2H5I4 [cytoplasm] => ADP-ribose [nucleus] + H+ [nucleus] + nicotinamide [nucleus]
   Genes: I2H5I4_TETBL